Organism: Solidesulfovibrio carbinoliphilus subsp. oakridgensis. Proteins placed by automatic annotation (unreviewed entries).

Sub-pathway: 4-methyl-5-(2-phosphoethyl)-thiazole from 5-(2-hydroxyethyl)-4-methylthiazole
Step 1 of 1: hydroxyethylthiazole kinase (EC 2.7.1.50). Genes: thiM (DFW101_3638, G7Q7C3)
  5-(2-hydroxyethyl)-4-methylthiazole + ATP = 4-methyl-5-(2-phosphooxyethyl)-thiazole + ADP + H(+) [RHEA:24212]

Sub-pathway: thiamine phosphate from 4-amino-2-methyl-5-diphosphomethylpyrimidine and 4-methyl-5-(2-phosphoethyl)-thiazole
Step 1 of 1: thiamine phosphate synthase (EC 2.5.1.3). Genes: thiE (DFW101_3639, G7Q7C4)
  2-(2-carboxy-4-methylthiazol-5-yl)ethyl phosphate + 4-amino-2-methyl-5-(diphosphooxymethyl)pyrimidine + 2 H(+) = thiamine phosphate + CO2 + diphosphate [RHEA:47848]
  4-methyl-5-(2-phosphooxyethyl)-thiazole + 4-amino-2-methyl-5-(diphosphooxymethyl)pyrimidine + H(+) = thiamine phosphate + diphosphate [RHEA:22328]
  2-[(2R,5Z)-2-carboxy-4-methylthiazol-5(2H)-ylidene]ethyl phosphate + 4-amino-2-methyl-5-(diphosphooxymethyl)pyrimidine + 2 H(+) = thiamine phosphate + CO2 + diphosphate [RHEA:47844]

Sub-pathway: thiamine diphosphate from thiamine phosphate
Step 1 of 1: thiamine-phosphate kinase (EC 2.7.4.16). Genes: thiL (DFW101_0139, G7QCK0)
  thiamine phosphate + ATP = thiamine diphosphate + ADP [RHEA:15913]

Not placed at a step:
Member: sulfide-dependent adenosine diphosphate thiazole synthase (EC 2.4.2.59). Genes: thi4 (DFW101_0192, G7QCQ3)
  hydrogen sulfide + glycine + NAD(+) = ADP-5-ethyl-4-methylthiazole-2-carboxylate + nicotinamide + 3 H2O + H(+) [RHEA:55704]
Other members. Genes: DFW101_0797 (G7Q423)

Pathway: thiamine diphosphate biosynthesis (cofactor biosynthesis) in Solidesulfovibrio carbinoliphilus subsp. oakridgensis.
